# Hippo signaling pathway - multiple species - Danio aesculapii (panther danio)
KEGG pathway daes04392
Organism: Danio aesculapii (panther danio) (Eukaryotes > Animals > Fishes > Cypriniformes)
Genes are placed on KEGG's reference pathway by orthology. The organism may not use every step.
Only part of this genome's gene assignments is listed here.
Class: Environmental Information Processing > Signal transduction

Hippo signaling pathways control diverse aspects of cell proliferation, survival, and morphogenesis in eukaryotes. The core organization of these networks is conserved over a billion years of evolution, with related forms described in animals and fungi. In Drosophila and mammals, Hippo/MST co-operate with Mats/Mob1 and Salvador/WW45 to activate Warts/LATS, which negatively regulates Yorkie/YAP. Yorkie/YAP interact with Scalloped/TEAD to promote gene transcriptions and control organ size through the balance between cell proliferation and apoptosis. In C. elegans, WTS-1 YAP-1 EGL-44 axis is conserved and regulates thermotolerance and healthy lifespan. In S. cerevisiae, the LATS-related Dbf2 or Dbf20 kinase in complex with Mob1 controls mitotic exit and cytokinesis, and the Hippo/MST family of kinases, STE-20, modulates Tec1, the putative yeast TEAD ortholog.

[Interactions and regulation (reference wiring, genes placed by orthology)]
fat4 indirectly activates nf2b/nf2a.
ajuba/wtip inhibits sav1 and lats2/lats1.
lats2/lats1 inhibits wwtr1 by phosphorylation.
fat4 indirectly activates nf2b/nf2a.

[Genes]
lats2 (130234824): serine/threonine-protein kinase LATS1/2 [K08791; EC 2.7.11.1]
lats1 (130247692): serine/threonine-protein kinase LATS1/2 [K08791; EC 2.7.11.1]
rassf1 (130216348): Ras association domain-containing protein 1 [K09850]
rassf2a (130233335): Ras association domain-containing protein 2/4 [K09851]
rassf2b (130236278): Ras association domain-containing protein 2/4 [K09851]
rassf4a (130239715): Ras association domain-containing protein 2/4 [K09851]
fat4 (130240503): protocadherin Fat 4 [K16669]
ajuba (130231851): LIM domain-containing protein [K16682]
wtip (130245702): LIM domain-containing protein [K16682]
nf2b (130214340): merlin [K16684]
nf2a (130228886): merlin [K16684]
sav1 (130239350): scaffold protein salvador [K16686]
wwtr1 (130216474): WW domain-containing transcription regulator protein 1 [K16820]
